A KEGG organism pathway
Organism: Trematomus bernacchii (emerald rockcod) (Eukaryotes > Animals > Fishes > other Teleostei)
Projected from a reference pathway through KEGG orthologs, so not all of it need apply to this organism.

[Reaction sequence 1]
1) Propanoyl-CoA => (S)-Methylmalonyl-CoA. ATP + Propanoyl-CoA + HCO3- <=> ADP + Orthophosphate + (S)-Methylmalonyl-CoA (R01859, EC 6.4.1.3). Catalysed by propionyl-CoA carboxylase alpha subunit: pcca (117475461); propionyl-CoA carboxylase beta subunit: pccb (117493862).
2) (S)-Methylmalonyl-CoA => (R)-Methylmalonyl-CoA. (R)-Methylmalonyl-CoA <=> (S)-Methylmalonyl-CoA (R02765, EC 5.1.99.1). Catalysed by methylmalonyl-CoA/ethylmalonyl-CoA epimerase: mcee (117471687).
3) (R)-Methylmalonyl-CoA <=> Succinyl-CoA (R00833, EC 5.4.99.2). Catalysed by methylmalonyl-CoA mutase: mut (117498485).

[Reaction sequence 2 (genes listed for only part of it)]
1) D-Ribulose 1,5-bisphosphate => 2-Phosphoglycolate + 3-Phospho-D-glycerate. Reaction R03140. No gene is listed for this step.
2) 2-Phosphoglycolate => Glycolate. 2-Phosphoglycolate + H2O <=> Glycolate + Orthophosphate (R01334, EC 3.1.3.18). Catalysed by phosphoglycolate phosphatase: pgp (117473681).
3) Glycolate + Oxygen <=> Glyoxylate + Hydrogen peroxide (R00475, EC 1.1.3.15). Catalysed by (S)-2-hydroxy-acid oxidase: hao1 (117469203), hao2 (117495854).
4) Hydrogen peroxide => Oxygen. 2 Hydrogen peroxide <=> Oxygen + 2 H2O (R00009, EC 1.11.1.6). Catalysed by catalase: cat (117497209).
5) From the product of step 3: Glyoxylate + L-Glutamate => 2-Oxoglutarate + Glycine. Glycine + 2-Oxoglutarate <=> Glyoxylate + L-Glutamate (R00372, EC 2.6.1.44). Catalysed by alanine-glyoxylate transaminase / (R)-3-amino-2-methylpropionate-pyruvate transaminase: agxt2 (117476341), 117476344; alanine-glyoxylate transaminase / serine-glyoxylate transaminase / serine-pyruvate transaminase: agxtb (117488501), agxta (117491040).
* Alternative to step 5: Glyoxylate => Glycine. L-Alanine + Glyoxylate <=> Pyruvate + Glycine (R00369, EC 2.6.1.44). Catalysed by alanine-glyoxylate transaminase / (R)-3-amino-2-methylpropionate-pyruvate transaminase: agxt2, 117476344; alanine-glyoxylate transaminase / serine-glyoxylate transaminase / serine-pyruvate transaminase: agxtb, agxta.
6) Glycine => L-Serine. 5,10-Methylenetetrahydrofolate + Glycine + H2O <=> Tetrahydrofolate + L-Serine (R00945, EC 2.1.2.1). Catalysed by glycine hydroxymethyltransferase: shmt2 (117489484), shmt1 (117493589), 117494388.
7) L-Serine + Glyoxylate <=> Hydroxypyruvate + Glycine (R00588, EC 2.6.1.45). Catalysed by alanine-glyoxylate transaminase / serine-glyoxylate transaminase / serine-pyruvate transaminase: agxtb, agxta.
8) Hydroxypyruvate => D-Glycerate. D-Glycerate + NAD+ <=> Hydroxypyruvate + NADH + H+ (R01388, EC 1.1.1.81). Catalysed by glyoxylate/hydroxypyruvate reductase: grhprb (117474539), grhpra (117485534). Alternatively: D-Glycerate + NADP+ <=> Hydroxypyruvate + NADPH + H+ (R01392, EC 1.1.1.79, 1.1.1.81). Catalysed by glyoxylate/hydroxypyruvate reductase: grhprb, grhpra.
9) D-Glycerate => 3-Phospho-D-glycerate. Reaction R01514. No gene is listed for this step.
10) From the product of step 7: Glycine => Ammonia. Glycine + Tetrahydrofolate + NAD+ <=> 5,10-Methylenetetrahydrofolate + Ammonia + CO2 + NADH + H+ (R01221, EC 1.4.1.27). Catalysed by glycine cleavage system P protein (glycine dehydrogenase): gldc (117472795); dihydrolipoyl dehydrogenase: dldh (117479815); glycine cleavage system T protein (aminomethyltransferase): amt (117494208); glycine cleavage system H protein: gcshb (117471249), gcsha (117491861).

[Reaction sequence 3 (genes listed for only part of it)]
1) Acetyl-CoA + Oxaloacetate <=> Citrate. Citrate + CoA <=> Acetyl-CoA + H2O + Oxaloacetate (R00351, EC 2.3.3.1). Catalysed by citrate synthase: cs (117487516).
2) Citrate <=> cis-Aconitate. Citrate <=> cis-Aconitate + H2O (R01325, EC 4.2.1.3). Catalysed by aconitate hydratase: aco1 (117482684), aco2 (117492513).
3) cis-Aconitate <=> Isocitrate. Isocitrate <=> cis-Aconitate + H2O (R01900, EC 4.2.1.3). Catalysed by aconitate hydratase: aco1, aco2.
4) Isocitrate => Glyoxylate. Reaction R00479. No gene is listed for this step.
5) Acetyl-CoA + Glyoxylate => (S)-Malate. Reaction R00472 or R00473 then R10612. No gene is listed for this step.
6) (S)-Malate <=> Oxaloacetate. (S)-Malate + NAD+ <=> Oxaloacetate + NADH + H+ (R00342, EC 1.1.1.37). Catalysed by malate dehydrogenase: mdh1ab (117487269); malate dehydrogenase: mdh2 (117480160).

[Further reactions]
* Acetyl-CoA => Acetoacetyl-CoA. 2 Acetyl-CoA <=> CoA + Acetoacetyl-CoA (R00238, EC 2.3.1.9). Catalysed by acetyl-CoA C-acetyltransferase: acat1 (117469644), acat2 (117492538).
* (2S)-Ethylmalonyl-CoA <=> (2R)-Ethylmalonyl-CoA (R09979, EC 5.1.99.1). Catalysed by methylmalonyl-CoA/ethylmalonyl-CoA epimerase: mcee.
* Glycolate <=> Glyoxylate. Glycolate + NADP+ <=> Glyoxylate + NADPH + H+ (R00465, EC 1.1.1.79). Catalysed by glyoxylate/hydroxypyruvate reductase: grhprb, grhpra.
* L-Glutamate => L-Glutamine. ATP + L-Glutamate + Ammonia <=> ADP + Orthophosphate + L-Glutamine (R00253, EC 6.3.1.2). Catalysed by glutamine synthetase: 117479007, glula (117488674), glulb (117490996).
* Hydroxypyruvate <=> 2-Hydroxy-3-oxopropanoate (R01394, EC 5.3.1.22). Catalysed by hydroxypyruvate isomerase: hyi (117495235).
* D-Glycerate => 2-Phospho-D-glycerate. D-Glycerate + ATP <=> 2-Phospho-D-glycerate + ADP (R08572, EC 2.7.1.165). Catalysed by glycerate 2-kinase: glyctk (117489672).
* Acetate => Acetyl-CoA. ATP + Acetate + CoA <=> AMP + Diphosphate + Acetyl-CoA (R00235, EC 6.2.1.1). Catalysed by acetyl-CoA synthetase: acss2 (117483551), acss1 (117492632), acss2l (117500263).
* 4-Hydroxy-2-oxoglutarate <=> Pyruvate + Glyoxylate (R00470, EC 4.1.3.16). Catalysed by 4-hydroxy-2-oxoglutarate aldolase: hoga1 (117482094).
* N-Formylderivatives => Formate. L-Formylkynurenine + H2O <=> Formate + L-Kynurenine (R01959, EC 3.5.1.9). Catalysed by arylformamidase: afmid (117474830).

Name of this pathway: Glyoxylate and dicarboxylate metabolism - Trematomus bernacchii (emerald rockcod)
KEGG pathway tben00630
Class: Metabolism > Carbohydrate metabolism

[Modules complete in this genome]
* Propanoyl-CoA metabolism, propanoyl-CoA => succinyl-CoA (M00741)
* Glycine cleavage system (M00621)
